IMP biosynthesis via de novo pathway in Acinetobacter populi

Class: Purine metabolism. Proteins placed by automatic annotation (unreviewed entries).

Sub-pathway: IMP from 5-formamido-1-(5-phospho-D-ribosyl)imidazole-4-carboxamide
Step 1 of 1: IMP cyclohydrolase (EC 3.5.4.10); phosphoribosylaminoimidazolecarboxamide formyltransferase (EC 2.1.2.3). Genes: purH (CAP51_01475, A0A1Z9Z1G0)
  IMP + H2O = 5-formamido-1-(5-phospho-D-ribosyl)imidazole-4-carboxamide [RHEA:18445]
  (6R)-10-formyltetrahydrofolate + 5-amino-1-(5-phospho-beta-D-ribosyl)imidazole-4-carboxamide = 5-formamido-1-(5-phospho-D-ribosyl)imidazole-4-carboxamide + (6S)-5,6,7,8-tetrahydrofolate [RHEA:22192]

Sub-pathway: N(1)-(5-phospho-D-ribosyl)glycinamide from 5-phospho-alpha-D-ribose 1-diphosphate
Step 1 of 2: amidophosphoribosyltransferase (EC 2.4.2.14). Genes: purF (CAP51_06720, A0A1Z9YZ48)
  5-phospho-beta-D-ribosylamine + L-glutamate + diphosphate = 5-phospho-alpha-D-ribose 1-diphosphate + L-glutamine + H2O [RHEA:14905]
Step 2 of 2: phosphoribosylamine--glycine ligase (EC 6.3.4.13). Genes: purD (CAP51_01480, A0A1Z9Z1M4)
  5-phospho-beta-D-ribosylamine + glycine + ATP = N(1)-(5-phospho-beta-D-ribosyl)glycinamide + ADP + phosphate + H(+) [RHEA:17453]

Sub-pathway: N(2)-formyl-N(1)-(5-phospho-D-ribosyl)glycinamide from N(1)-(5-phospho-D-ribosyl)glycinamide (10-formyl THF route)
Step 1 of 1: phosphoribosylglycinamide formyltransferase 1 (EC 2.1.2.2). Genes: purN (CAP51_02320, A0A1Z9Z1Y3)
  N(1)-(5-phospho-beta-D-ribosyl)glycinamide + (6R)-10-formyltetrahydrofolate = N(2)-formyl-N(1)-(5-phospho-beta-D-ribosyl)glycinamide + (6S)-5,6,7,8-tetrahydrofolate + H(+) [RHEA:15053]

Sub-pathway: N(2)-formyl-N(1)-(5-phospho-D-ribosyl)glycinamide from N(1)-(5-phospho-D-ribosyl)glycinamide (formate route)
Step 1 of 1: phosphoribosylglycinamide formyltransferase 2 (EC 6.3.1.21). Genes: purT (CAP51_00495, A0A1Z9Z0X6)
  N(1)-(5-phospho-beta-D-ribosyl)glycinamide + formate + ATP = N(2)-formyl-N(1)-(5-phospho-beta-D-ribosyl)glycinamide + ADP + phosphate + H(+) [RHEA:24829]

Sub-pathway: 5-amino-1-(5-phospho-D-ribosyl)imidazole from N(2)-formyl-N(1)-(5-phospho-D-ribosyl)glycinamide
Step 1 of 2: phosphoribosylformylglycinamidine synthase (EC 6.3.5.3). Genes: purL (CAP51_02185, A0A1Z9Z1Z5)
  N(2)-formyl-N(1)-(5-phospho-beta-D-ribosyl)glycinamide + L-glutamine + ATP + H2O = 2-formamido-N(1)-(5-O-phospho-beta-D-ribosyl)acetamidine + L-glutamate + ADP + phosphate + H(+) [RHEA:17129]
Step 2 of 2: phosphoribosylformylglycinamidine cyclo-ligase (EC 6.3.3.1). Genes: purM (CAP51_02315, A0A1Z9Z201)
  2-formamido-N(1)-(5-O-phospho-beta-D-ribosyl)acetamidine + ATP = 5-amino-1-(5-phospho-beta-D-ribosyl)imidazole + ADP + phosphate + H(+) [RHEA:23032]

Sub-pathway: 5-amino-1-(5-phospho-D-ribosyl)imidazole-4-carboxylate from 5-amino-1-(5-phospho-D-ribosyl)imidazole (N5-CAIR route)
Step 1 of 2: 5-(carboxyamino)imidazole ribonucleotide synthase (EC 6.3.4.18). Genes: purK (CAP51_13885, A0A1Z9YVS1)
  5-amino-1-(5-phospho-beta-D-ribosyl)imidazole + hydrogencarbonate + ATP = 5-carboxyamino-1-(5-phospho-D-ribosyl)imidazole + ADP + phosphate + 2 H(+) [RHEA:19317]
Step 2 of 2: 5-(carboxyamino)imidazole ribonucleotide mutase (EC 5.4.99.18). Genes: purE (CAP51_13880, A0A1Z9YVV9)
  5-carboxyamino-1-(5-phospho-D-ribosyl)imidazole + H(+) = 5-amino-1-(5-phospho-D-ribosyl)imidazole-4-carboxylate [RHEA:13193]

Sub-pathway: 5-amino-1-(5-phospho-D-ribosyl)imidazole-4-carboxamide from 5-amino-1-(5-phospho-D-ribosyl)imidazole-4-carboxylate
Step 1 of 2: phosphoribosylaminoimidazolesuccinocarboxamide synthase (EC 6.3.2.6). Genes: purC (CAP51_12580, A0A1Z9YX33)
  5-amino-1-(5-phospho-D-ribosyl)imidazole-4-carboxylate + L-aspartate + ATP = (2S)-2-[5-amino-1-(5-phospho-beta-D-ribosyl)imidazole-4-carboxamido]succinate + ADP + phosphate + 2 H(+) [RHEA:22628]
Step 2 of 2: adenylosuccinate lyase (EC 4.3.2.2). Genes: CAP51_10950 (A0A1Z9YYI5)
  N(6)-(1,2-dicarboxyethyl)-AMP = fumarate + AMP [RHEA:16853]
  (2S)-2-[5-amino-1-(5-phospho-beta-D-ribosyl)imidazole-4-carboxamido]succinate = 5-amino-1-(5-phospho-beta-D-ribosyl)imidazole-4-carboxamide + fumarate [RHEA:23920]

Sub-pathway: formate from 10-formyl-5,6,7,8-tetrahydrofolate
Step 1 of 1: formyltetrahydrofolate deformylase (EC 3.5.1.10). Genes: purU (CAP51_03060, A0A1Z9Z2G2)
  (6R)-10-formyltetrahydrofolate + H2O = (6S)-5,6,7,8-tetrahydrofolate + formate + H(+) [RHEA:19833]
